Pyruvate metabolism - Halomonas beimenensis
KEGG pathway hbe00620
Organism: Halomonas beimenensis (Prokaryotes > Bacteria > other Gammaproteobacteria > Halomonas)
Genes are placed on KEGG's reference pathway by orthology. The organism may not use every step.
Class: Metabolism > Carbohydrate metabolism

## Pyruvate oxidation, pyruvate => acetyl-CoA (module M00307, complete in this genome)
(1) Pyruvate + Thiamin diphosphate => 2-(alpha-Hydroxyethyl)thiamine diphosphate. Pyruvate + Thiamin diphosphate <=> 2-(alpha-Hydroxyethyl)thiamine diphosphate + CO2 (R00014, EC 1.2.4.1). Catalysed by pyruvate dehydrogenase E1 component: aceE (BEI_0674).
(2) 2-(alpha-Hydroxyethyl)thiamine diphosphate + Enzyme N6-(lipoyl)lysine <=> [Dihydrolipoyllysine-residue acetyltransferase] S-acetyldihydrolipoyllysine + Thiamin diphosphate (R03270, EC 1.2.4.1). Catalysed by pyruvate dehydrogenase E1 component: aceE.
(3) [Dihydrolipoyllysine-residue acetyltransferase] S-acetyldihydrolipoyllysine <=> Acetyl-CoA + Enzyme N6-(dihydrolipoyl)lysine. Acetyl-CoA + Enzyme N6-(dihydrolipoyl)lysine <=> CoA + [Dihydrolipoyllysine-residue acetyltransferase] S-acetyldihydrolipoyllysine (R02569, EC 2.3.1.12). Catalysed by pyruvate dehydrogenase E2 component (dihydrolipoyllysine-residue acetyltransferase): BEI_0581, BEI_0675.
  Alternative to steps 1-3: Pyruvate => Acetyl-CoA. Pyruvate + CoA + NAD+ <=> Acetyl-CoA + CO2 + NADH + H+ (R00209, EC 1.2.1.104). Catalysed by pyruvate dehydrogenase E1 component: aceE; dihydrolipoyl dehydrogenase: BEI_0583, BEI_1412, BEI_2500; pyruvate dehydrogenase E2 component (dihydrolipoyllysine-residue acetyltransferase): BEI_0581, BEI_0675.
(4) Enzyme N6-(dihydrolipoyl)lysine <=> Enzyme N6-(lipoyl)lysine. Enzyme N6-(dihydrolipoyl)lysine + NAD+ <=> Enzyme N6-(lipoyl)lysine + NADH + H+ (R07618, EC 1.8.1.4). Catalysed by dihydrolipoyl dehydrogenase: BEI_0583, BEI_1412, BEI_2500.

## Phosphate acetyltransferase-acetate kinase pathway, acetyl-CoA => acetate (module M00579, complete in this genome)
(1) Acetyl-CoA <=> Acetyl phosphate. Acetyl-CoA + Orthophosphate <=> CoA + Acetyl phosphate (R00230, EC 2.3.1.8). Catalysed by phosphate acetyltransferase: BEI_2595; phosphate acetyltransferase: pta (BEI_2566).
(2) Acetyl phosphate <=> Acetate. ATP + Acetate <=> ADP + Acetyl phosphate (R00315, EC 2.7.2.1). Catalysed by acetate kinase: ackA2 (BEI_2565).

## CAM (Crassulacean acid metabolism), dark (module M00168, complete in this genome)
(1) Phosphoenolpyruvate + CO2 => Oxaloacetate. Orthophosphate + Oxaloacetate <=> H2O + Phosphoenolpyruvate + CO2 (R00345, EC 4.1.1.31). Catalysed by phosphoenolpyruvate carboxylase: ppc (BEI_1299).
(2) Oxaloacetate <=> (S)-Malate. (S)-Malate + NAD+ <=> Oxaloacetate + NADH + H+ (R00342, EC 1.1.1.37). Catalysed by malate dehydrogenase: mdh (BEI_2830).

## Further reactions
  (S)-Malate <=> Pyruvate + CO2. (S)-Malate + NADP+ <=> Pyruvate + CO2 + NADPH + H+ (R00216, EC 1.1.1.40). Catalysed by malate dehydrogenase (oxaloacetate-decarboxylating)(NADP+): BEI_3171.
  Pyruvate <=> Phosphoenolpyruvate. ATP + Pyruvate + H2O <=> AMP + Phosphoenolpyruvate + Orthophosphate (R00199, EC 2.7.9.2). Catalysed by pyruvate, water dikinase: pps (BEI_2009).
  Phosphoenolpyruvate => Pyruvate. ATP + Pyruvate <=> ADP + Phosphoenolpyruvate (R00200, EC 2.7.1.40). Catalysed by pyruvate kinase: BEI_0156, BEI_3009.
  Acetyl phosphate => Acetate. Acetyl phosphate + H2O <=> Acetate + Orthophosphate (R00317, EC 3.6.1.7). Catalysed by acylphosphatase: acyP (BEI_1873).
  Acetate <=> Acetyl-CoA. ATP + Acetate + CoA <=> ADP + Acetyl-CoA + Orthophosphate (R00229, EC 6.2.1.13). Catalysed by acetate---CoA ligase (ADP-forming): BEI_1078.
  Acetate <=> Acetyl adenylate. ATP + Acetate <=> Diphosphate + Acetyl adenylate (R00316, EC 6.2.1.1). Catalysed by acetyl-CoA synthetase: BEI_0579, BEI_0684, BEI_2251.
  Acetyl adenylate <=> Acetyl-CoA. Acetyl adenylate + CoA <=> AMP + Acetyl-CoA (R00236, EC 6.2.1.1). Catalysed by acetyl-CoA synthetase: BEI_0579, BEI_0684, BEI_2251.
  Acetyl-CoA => Acetoacetyl-CoA. 2 Acetyl-CoA <=> CoA + Acetoacetyl-CoA (R00238, EC 2.3.1.9). Catalysed by acetyl-CoA C-acetyltransferase: BEI_0190, BEI_2253, BEI_2281.
  Acetyl-CoA => (S)-Malate. (S)-Malate + CoA <=> Acetyl-CoA + H2O + Glyoxylate (R00472, EC 2.3.3.9). Catalysed by malate synthase: aceB (BEI_0097).
  (S)-Malate <=> Pyruvate. (S)-Malate + NAD+ <=> Pyruvate + CO2 + NADH + H+ (R00214, EC 1.1.1.38). Catalysed by malate dehydrogenase (oxaloacetate-decarboxylating): BEI_3233.
  Acetyl-CoA => Malonyl-CoA. ATP + Acetyl-CoA + HCO3- <=> ADP + Orthophosphate + Malonyl-CoA (R00742, EC 6.4.1.2). Catalysed by acetyl-CoA carboxylase, biotin carboxylase subunit: accC (BEI_2222); acetyl-CoA carboxylase carboxyl transferase subunit alpha: accA (BEI_3202); acetyl-CoA carboxylase carboxyl transferase subunit beta: accD (BEI_2114); acetyl-CoA carboxylase biotin carboxyl carrier protein: accB (BEI_2221).
  Acetyl-CoA <=> Acetate. Acetyl-CoA + Propanoate <=> Acetate + Propanoyl-CoA (R00928, EC 2.8.3.1). Catalysed by propionate CoA-transferase: pct (BEI_3060).
  Acetyl-CoA => alpha-Isopropylmalate. alpha-Isopropylmalate + CoA <=> Acetyl-CoA + 3-Methyl-2-oxobutanoic acid + H2O (R01213, EC 2.3.3.13). Catalysed by 2-isopropylmalate synthase: leuA (BEI_2790).
  Oxaloacetate <=> Phosphoenolpyruvate. ATP + Oxaloacetate <=> ADP + Phosphoenolpyruvate + CO2 (R00341, EC 4.1.1.49). Catalysed by phosphoenolpyruvate carboxykinase (ATP): BEI_2836.
  Phosphoenolpyruvate => Pyruvate. Nucleoside triphosphate + Pyruvate <=> NDP + Phosphoenolpyruvate (R02320, EC 2.7.1.40). Catalysed by pyruvate kinase: BEI_0156, BEI_3009.
  Oxaloacetate => Pyruvate. Oxaloacetate + 2 Sodium cation <=> Pyruvate + CO2 + 2 Sodium cation (R12212, EC 7.2.4.2). Catalysed by oxaloacetate decarboxylase (Na+ extruding) subunit alpha: oadA (BEI_3146); oxaloacetate decarboxylase (Na+ extruding) subunit gamma: oadG (BEI_3147); carboxybiotin decarboxylase: oadB (BEI_3145).
  (S)-Malate <=> Fumarate. (S)-Malate <=> Fumarate + H2O (R01082, EC 4.2.1.2). Catalysed by fumarate hydratase, class I: BEI_1879; fumarate hydratase, class II: BEI_2049.
  Ethanol <=> Acetaldehyde. Ethanol + NADP+ <=> Acetaldehyde + NADPH + H+ (R00746, EC 1.1.1.2). Catalysed by alcohol dehydrogenase (NADP+): yahK (BEI_1457).
  Acetaldehyde <=> Acetate. Acetaldehyde + NAD+ + H2O <=> Acetate + NADH + H+ (R00710, EC 1.2.1.3). Catalysed by aldehyde dehydrogenase (NAD+): BEI_1544.
  Acetaldehyde <=> Acetate. Acetaldehyde + NADP+ + H2O <=> Acetate + NADPH + H+ (R00711, EC 1.2.1.-). Catalysed by aldehyde dehydrogenase: aldB (BEI_2989).
  Ethanol <=> Acetaldehyde. Ethanol + NAD+ <=> Acetaldehyde + NADH + H+ (R00754, EC 1.1.1.1). Catalysed by S-(hydroxymethyl)glutathione dehydrogenase / alcohol dehydrogenase: frmA (BEI_0781); alcohol dehydrogenase, propanol-preferring: adhP1 (BEI_1054), adhP2 (BEI_2988).
  (R)-S-Lactoylglutathione => (R)-Lactate. (R)-S-Lactoylglutathione + H2O <=> Glutathione + (R)-Lactate (R01736, EC 3.1.2.6). Catalysed by hydroxyacylglutathione hydrolase: BEI_1767.
  (R)-Lactaldehyde <=> Methylglyoxal. (R)-Lactaldehyde + NAD+ <=> Methylglyoxal + NADH + H+ (R02527, EC 1.1.1.79). Catalysed by glyoxylate/hydroxypyruvate reductase: ghrA (BEI_2961).
  (R)-S-Lactoylglutathione <=> Methylglyoxal. (R)-S-Lactoylglutathione <=> Glutathione + Methylglyoxal (R02530, EC 4.4.1.5). Catalysed by lactoylglutathione lyase: BEI_0374, BEI_3548.

## Other genes on the map
  BEI_0263: fumarylacetoacetate hydrolase [K29029; EC 5.3.2.2]

## Modules complete in this genome
  Phosphate acetyltransferase-acetate kinase pathway, acetyl-CoA => acetate (M00579)
  CAM (Crassulacean acid metabolism), dark (M00168)
  Pyruvate oxidation, pyruvate => acetyl-CoA (M00307)
